A KEGG organism pathway
Organism: Mycolicibacterium arabiense (Prokaryotes > Bacteria > Actinomycetota > Mycolicibacterium)
Genes are placed on KEGG's reference pathway by orthology. The organism may not use every step.

Genes:
  secY (MARA_27390): protein translocase subunit SecY [K03076]
  secE (MARA_28740): protein translocase subunit SecE [K03073]
  secG (MARA_13640): preprotein translocase subunit SecG [K03075]
  MARA_14880: hypothetical protein [K03072]
  secF (MARA_14870): protein-export membrane protein SecF [K03074]
  MARA_14890: hypothetical protein [K03210]
  MARA_38470: membrane protein insertase YidC [K03217]
  secA2 (MARA_10070): protein translocase subunit SecA 2 [K03070; EC 7.4.2.8]
  secA1 (MARA_23880): protein translocase subunit SecA 1 [K03070; EC 7.4.2.8]
  ffh (MARA_18840): signal recognition particle protein [K03106; EC 3.6.5.4]
  ftsY (MARA_18880): signal recognition particle receptor FtsY [K03110]
  MARA_05170: membrane protein [K01551; EC 7.3.2.7, 7.3.-.-]
  tatA (MARA_06210): Sec-independent protein translocase protein TatA [K03116]
  tatB (MARA_55500): sec-independent protein translocase protein TatB [K03117]
  tatC (MARA_06220): Sec-independent protein translocase protein TatC [K03118]
  lepB (MARA_18680): signal peptidase I [K03100; EC 3.4.21.89]
  lspA (MARA_12910): lipoprotein signal peptidase [K03101; EC 3.4.23.36]
  MARA_61930: hypothetical protein [K03101; EC 3.4.23.36]

Name of this pathway: Protein export - Mycolicibacterium arabiense
KEGG pathway marz03060
Class: Genetic Information Processing > Folding, sorting and degradation

The protein export is the active transport of proteins from the cytoplasm to the exterior of the cell, or to the periplasmic compartment in Gram-negative bacteria. The sec dependent pathway is the general protein export system that transports newly synthesized proteins into or across the cell membrane. The translocation channel is formed from a conserved trimeric membrane protein complex, called the Sec61/SecY complex. The twin-arginine translocation (Tat) pathway is another protein transport system that transports folded proteins in bacteria, archaea, and chloroplasts. Many Tat systems comprise three functionally different membrane proteins, TatA, TatB, and TatC, but TatA and TatE seem to have overlapping functions, with TatA having by far the more important role.
